Organism: Prosthecodimorpha hirschii. Proteins placed by automatic annotation (unreviewed entries).

Other members. Genes: ABB55_05080 (A0A0P6VKL5), ABB55_05075 (A0A0P6VY09), ABB55_23600 (A0A0P6WJ68)

Pathway: Fe-Mo cofactor biosynthesis (cofactor biosynthesis) in Prosthecodimorpha hirschii.
